L-proline biosynthesis in Emiliania huxleyi CCMP1516

Class: Amino-acid biosynthesis. Proteins placed by automatic annotation (unreviewed entries).

Sub-pathway: L-glutamate 5-semialdehyde from L-glutamate
Step 2 of 2: glutamate-5-semialdehyde dehydrogenase (EC 1.2.1.41). Genes: EMIHUDRAFT_456543 (A0A0D3K484)
  L-glutamate 5-semialdehyde + phosphate + NADP(+) = L-glutamyl 5-phosphate + NADPH + H(+) [RHEA:19541]

Sub-pathway: L-glutamate 5-semialdehyde from L-ornithine
Step 1 of 1: ornithine aminotransferase (EC 2.6.1.13). Genes: EMIHUDRAFT_259534 (A0A0D3I018), EMIHUDRAFT_417313 (A0A0D3KY44)
  a 2-oxocarboxylate + L-ornithine = L-glutamate 5-semialdehyde + an L-alpha-amino acid [RHEA:13877]

Sub-pathway: L-proline from L-glutamate 5-semialdehyde
Step 1 of 1: pyrroline-5-carboxylate reductase (EC 1.5.1.2). Genes: EMIHUDRAFT_363767 (A0A0D3KDB7)
  L-proline + NADP(+) = (S)-1-pyrroline-5-carboxylate + NADPH + 2 H(+) [RHEA:14109]
